# RNA biosynthesis > RNA polymerase II-dependent transcription > transcription elongation > ELONGATOR transcription elongation complex > associated regulatory component DRL1

Organism: Quercus lobata
Source: MapMan bin assignment (PLAZA 5.0)

Genes assigned to this bin (1):
- LOC115978892 (KTI12-like, chromatin associated protein)

Identifier: 15.3.5.2.7
Parent bin: RNA biosynthesis > RNA polymerase II-dependent transcription > transcription elongation > ELONGATOR transcription elongation complex
